RNA processing > organelle machinery > ribonuclease activities > endoribonuclease (MNU)
Ananas comosus, MapMan bin assignment (PLAZA 5.0)

Identifier: 16.11.1.7
Parent bin: RNA processing > organelle machinery > ribonuclease activities

Genes assigned to this bin (2):
- LOC109723448 (uncharacterized LOC109723448)
- LOC109708939 (uncharacterized LOC109708939)
